Organism: [Clostridium] asparagiforme DSM 15981. Proteins placed by automatic annotation (unreviewed entries).

Member: phosphate propanoyltransferase (EC 2.3.1.222). Genes: CLOSTASPAR_00543 (C0CU94), CLOSTASPAR_02216 (C0CYY9), CLOSTASPAR_02636 (C0D055), CLOSTASPAR_04575 (C0D5M9)
  propanoyl-CoA + phosphate = propanoyl phosphate + CoA [RHEA:28046]

Pathway: 1,2-propanediol degradation (polyol metabolism) in [Clostridium] asparagiforme DSM 15981.
